Vancomycin resistance - Coprobacter secundus subsp. similis
KEGG pathway copr01502
Organism: Coprobacter secundus subsp. similis (Prokaryotes > Bacteria > Bacteroidota > Coprobacter)
The steps and any description are KEGG's general ones. This genome's genes are matched to them by orthology.
Class: Human Diseases > Drug resistance: antimicrobial

Genes
  ddl (Cop2CBH44_19000): D-alanine--D-alanine ligase [K01921; EC 6.3.2.4]
  Cop2CBH44_19300: bifunctional UDP-N-acetylmuramoyl-tripeptide:D-alanyl-D-alanine ligase/alanine racemase [K01798; EC 5.1.1.1, 6.3.2.10]
  murF (Cop2CBH44_16220): UDP-N-acetylmuramoyl-tripeptide--D-alanyl-D-alanine ligase [K01929; EC 6.3.2.10]
  mraY (Cop2CBH44_24820): phospho-N-acetylmuramoyl-pentapeptide-transferase [K01000; EC 2.7.8.13]
  murG (Cop2CBH44_24790): UDP-N-acetylglucosamine--N-acetylmuramyl-(pentapeptide) pyrophosphoryl-undecaprenol N-acetylglucosamine transferase [K02563; EC 2.4.1.227]
